Polyketide sugar unit biosynthesis - Alcaligenes aquatilis
KEGG pathway aaqu00523
Organism: Alcaligenes aquatilis (Prokaryotes > Bacteria > Betaproteobacteria > Alcaligenes)
Derived from the reference map by orthology, which does not show that the pathway is active here.
Only part of this genome's gene assignments is listed here.
Class: Metabolism > Metabolism of terpenoids and polyketides

## dTDP-L-Rha biosynthesis, Glc-1P => dTDP-L-Rha (module M00793, complete in this genome)
1) D-Glucose 1-phosphate => dTDP-glucose. dTTP + D-Glucose 1-phosphate <=> Diphosphate + dTDP-glucose (R02328, EC 2.7.7.24). Catalysed by glucose-1-phosphate thymidylyltransferase: rfbA (D3M96_17750).
2) dTDP-glucose => dTDP-4-oxo-6-deoxy-D-glucose. dTDP-glucose <=> dTDP-4-oxo-6-deoxy-D-glucose + H2O (R06513, EC 4.2.1.46). Catalysed by dTDP-glucose 4,6-dehydratase: rfbB (D3M96_17745).
3) dTDP-4-oxo-6-deoxy-D-glucose <=> dTDP-4-dehydro-beta-L-rhamnose (R06514, EC 5.1.3.13). Catalysed by dTDP-4-dehydrorhamnose 3,5-epimerase: rfbC (D3M96_17755).
4) dTDP-4-dehydro-beta-L-rhamnose => dTDP-L-rhamnose. dTDP-L-rhamnose + NADP+ <=> dTDP-4-dehydro-beta-L-rhamnose + NADPH + H+ (R02777, EC 1.1.1.133). Catalysed by dTDP-4-dehydrorhamnose reductase: rfbD (D3M96_17760).

## Modules complete in this genome
  dTDP-L-Rha biosynthesis, Glc-1P => dTDP-L-Rha (M00793)
